L-methionine biosynthesis via salvage pathway in Streptomyces paradoxus

Class: Amino-acid biosynthesis. Proteins placed by automatic annotation (unreviewed entries).

Sub-pathway: L-methionine from S-methyl-5-thio-alpha-D-ribose 1-phosphate
Step 1 of 6: S-methyl-5-thioribose-1-phosphate isomerase (EC 5.3.1.23). Genes: mtnA (HNR57_001928, A0A7W9WH66)
  5-(methylsulfanyl)-alpha-D-ribose 1-phosphate = 5-(methylsulfanyl)-D-ribulose 1-phosphate [RHEA:19989]
